FMN biosynthesis in Pseudonocardia hierapolitana

Class: Cofactor biosynthesis. Proteins placed by automatic annotation (unreviewed entries).

Sub-pathway: FMN from riboflavin (ATP route)
Step 1 of 1: riboflavin kinase (EC 2.7.1.26); FAD synthase (EC 2.7.7.2). Genes: FHX44_11343 (A0A561SI24)
  riboflavin + ATP = FMN + ADP + H(+) [RHEA:14357]
  FMN + ATP + H(+) = FAD + diphosphate [RHEA:17237]
